Guanine degradation in Cupriavidus plantarum

Class: Purine metabolism. Proteins placed by automatic annotation (unreviewed entries).

Sub-pathway: xanthine from guanine
Step 1 of 1: guanine deaminase (EC 3.5.4.3). Genes: C7419_1011947 (A0A316F3H0)
  guanine + H2O + H(+) = xanthine + NH4(+) [RHEA:14665]
